Cell wall organisation > cell wall proteins > hydroxyproline-rich glycoprotein activities > extensin activities > LRR-domain extensin
Daucus carota, MapMan bin assignment (PLAZA 5.0)

Identifier: 21.4.1.3.2
Parent bin: Cell wall organisation > cell wall proteins > hydroxyproline-rich glycoprotein activities > extensin activities

Genes assigned to this bin (5):
- DCAR_009037
- DCAR_022072
- DCAR_022872
- DCAR_028725
- DCAR_030681
